Isopentenyl diphosphate biosynthesis via DXP pathway in Kribbella jejuensis

Class: Isoprenoid biosynthesis. Proteins placed by automatic annotation (unreviewed entries).

Sub-pathway: isopentenyl diphosphate from 1-deoxy-D-xylulose 5-phosphate
Step 1 of 6: 1-deoxy-D-xylulose-5-phosphate reductoisomerase (EC 1.1.1.267). Genes: dxr (FB475_6866, A0A542D9Y0)
  2-C-methyl-D-erythritol 4-phosphate + NADP(+) = 1-deoxy-D-xylulose 5-phosphate + NADPH + H(+) [RHEA:13717]
Step 2 of 6: 2-C-methyl-D-erythritol 4-phosphate cytidylyltransferase (EC 2.7.7.60). Genes: ispD (FB475_4094, A0A542E7F7)
  2-C-methyl-D-erythritol 4-phosphate + CTP + H(+) = 4-CDP-2-C-methyl-D-erythritol + diphosphate [RHEA:13429]
Step 3 of 6: 4-(cytidine 5'-diphospho)-2-C-methyl-D-erythritol kinase (EC 2.7.1.148). Genes: ispE (FB475_1667, A0A542EQU6)
  4-CDP-2-C-methyl-D-erythritol + ATP = 4-CDP-2-C-methyl-D-erythritol 2-phosphate + ADP + H(+) [RHEA:18437]
Step 4 of 6: 2-C-methyl-D-erythritol 2,4-cyclodiphosphate synthase (EC 4.6.1.12). Genes: ispF (FB475_4095, A0A542E790)
  4-CDP-2-C-methyl-D-erythritol 2-phosphate = 2-C-methyl-D-erythritol 2,4-cyclic diphosphate + CMP [RHEA:23864]
Step 5 of 6: (E)-4-hydroxy-3-methylbut-2-enyl-diphosphate synthase (flavodoxin) (EC 1.17.7.3). Genes: ispG (FB475_6864, A0A542D9Y4)
  (2E)-4-hydroxy-3-methylbut-2-enyl diphosphate + oxidized [flavodoxin] + H2O + 2 H(+) = 2-C-methyl-D-erythritol 2,4-cyclic diphosphate + reduced [flavodoxin] [RHEA:43604]
Step 6 of 6: 4-hydroxy-3-methylbut-2-enyl diphosphate reductase (EC 1.17.7.4). Genes: ispH (FB475_0283, A0A542ELR1), ispH (FB475_1506, A0A542EPV9)
  dimethylallyl diphosphate + 2 oxidized [2Fe-2S]-[ferredoxin] + H2O = (2E)-4-hydroxy-3-methylbut-2-enyl diphosphate + 2 reduced [2Fe-2S]-[ferredoxin] + 2 H(+) [RHEA:24825]
  isopentenyl diphosphate + 2 oxidized [2Fe-2S]-[ferredoxin] + H2O = (2E)-4-hydroxy-3-methylbut-2-enyl diphosphate + 2 reduced [2Fe-2S]-[ferredoxin] + 2 H(+) [RHEA:24488]
